Beta-catenin phosphorylation cascade

Organism: Caenorhabditis elegans
Source: Reactome R-CEL-196299

Inferred computationally, by protein orthology, from the curated human pathway; names of forms and residue numbers follow that pathway's proteins.

PMID: 12000790, 11955436

Parent pathway: Degradation of beta-catenin by the destruction complex

Steps in order:

(1) Phosphorylation of beta-catenin at Ser45 by CK1 alpha
Inputs: ATP + CTNNB1:p-AXIN:GSK3:CK1alpha:ub-APC:PP2A:AMER1 complex
Outputs: ADP + p-S45 CTNNB1:p-Axin:GSK3:CK1alpha:ub-APC:PP2A:AMER1 complex
Takes place in: cytosol
Catalysed by: CTNNB1:p-AXIN:GSK3:CK1alpha:ub-APC:PP2A:AMER1 complex, protein serine/threonine kinase activity (EC 2.7.11.-)
Where:
  CTNNB1:p-AXIN:GSK3:CK1alpha:ub-APC:PP2A:AMER1 complex = complex of hmp-2, p-AXIN:GSK3:CK1alpha:ub-APC:PP2A:AMER1 complex
  p-AXIN:GSK3:CK1alpha:ub-APC:PP2A:AMER1 complex = complex of CSNK1A1 (kin-19), PP2A, Ghost homologue of AMER1, Homologues of GSK3B, phospho-pry-1 {O-phospho-L-threonine at 481, O-phospho-L-serine at 486, O-phospho-L-serine at 493}, apr-1 {ubiquitinylated lysine}
  PP2A = complex of PP2A-subunit A, PP2A regulatory subunit B56, PP2A-catalytic subunit C
  PP2A-subunit A = any of paa-1
  PP2A regulatory subunit B56 = any of pptr-1, pptr-2
  PP2A-catalytic subunit C = any of PPP2CA (let-92)
  Homologues of GSK3B = any of GSK3B (gskl-1), GSK3B (C44H4.6), GSK3B (gsk-3)
  p-S45 CTNNB1:p-Axin:GSK3:CK1alpha:ub-APC:PP2A:AMER1 complex = complex of phospho-hmp-2 {O-phospho-L-serine at 45}, p-AXIN:GSK3:CK1alpha:ub-APC:PP2A:AMER1 complex
PMID: 12000790
Follows, from another pathway: Association of beta-catenin with the destruction complex (in Degradation of beta-catenin by the destruction complex)
Followed by: step 2

(2) Phosphorylation of phospho-(Ser45 ) at Thr 41 by GSK-3
Inputs: ATP + p-S45 CTNNB1:p-Axin:GSK3:CK1alpha:ub-APC:PP2A:AMER1 complex
Outputs: ADP + p-T41,S45 CTNNB1:p-AXIN:GSK3:CK1alpha:ub-APC:PP2A:AMER1 complex
Takes place in: cytosol
Catalysed by: p-S45 CTNNB1:p-Axin:GSK3:CK1alpha:ub-APC:PP2A:AMER1 complex, protein serine/threonine kinase activity (active unit: Homologues of GSK3B) (EC 2.7.11.-)
Where:
  p-T41,S45 CTNNB1:p-AXIN:GSK3:CK1alpha:ub-APC:PP2A:AMER1 complex = complex of p-AXIN:GSK3:CK1alpha:ub-APC:PP2A:AMER1 complex, phospho-hmp-2 {O-phospho-L-serine at 45, O-phospho-L-threonine at 41}
PMID: 11955436
Followed by: step 3

(3) Phosphorylation of phospho- (Ser45, Thr41) beta-catenin at Ser37 by GSK-3
Inputs: ATP + p-T41,S45 CTNNB1:p-AXIN:GSK3:CK1alpha:ub-APC:PP2A:AMER1 complex
Outputs: p-S37,T41,S45 CTNNB1:p-AXIN:GSK3:CK1alpha:ub-APC:PP2A:AMER1 complex + ADP
Takes place in: cytosol
Catalysed by: p-T41,S45 CTNNB1:p-AXIN:GSK3:CK1alpha:ub-APC:PP2A:AMER1 complex, protein serine/threonine kinase activity (active unit: Homologues of GSK3B) (EC 2.7.11.-)
Where:
  p-S37,T41,S45 CTNNB1:p-AXIN:GSK3:CK1alpha:ub-APC:PP2A:AMER1 complex = complex of p-AXIN:GSK3:CK1alpha:ub-APC:PP2A:AMER1 complex, phospho-hmp-2 {O-phospho-L-serine at 45, O-phospho-L-threonine at 41, O-phospho-L-serine at 37}
PMID: 11955436
Followed by: step 4

(4) Phosphorylation of phospho-(Ser45,Thr41,Ser37) at Ser33 by GSK-3
Inputs: ATP + p-S37,T41,S45 CTNNB1:p-AXIN:GSK3:CK1alpha:ub-APC:PP2A:AMER1 complex
Outputs: ADP + p-S33,S37,T41,S45-beta-catenin:p-AXIN:GSK3:CK1alpha:ub-APC:PP2A:AMER1 complex
Takes place in: cytosol
Catalysed by: p-S37,T41,S45 CTNNB1:p-AXIN:GSK3:CK1alpha:ub-APC:PP2A:AMER1 complex, protein serine/threonine kinase activity (active unit: Homologues of GSK3B) (EC 2.7.11.-)
Where:
  p-S33,S37,T41,S45-beta-catenin:p-AXIN:GSK3:CK1alpha:ub-APC:PP2A:AMER1 complex = complex of p-AXIN:GSK3:CK1alpha:ub-APC:PP2A:AMER1 complex, phospho-hmp-2 {O-phospho-L-serine at 45, O-phospho-L-threonine at 41, O-phospho-L-serine at 37, O-phospho-L-serine at 33}
PMID: 11955436
Leads on, in another pathway, to: Phosphorylation of APC component of the destruction complex (in Degradation of beta-catenin by the destruction complex)

Participating genes (11): C44H4.6, apr-1, gsk-3, gskl-1, hmp-2, kin-19, let-92, paa-1, pptr-1, pptr-2, pry-1